One subsystem of EMBL GEMs Granulicella rosea DSM 18704, a genome-scale metabolic model of Granulicella rosea DSM 18704: 4 reactions.
The model file names no subsystems; reactions are grouped by the subsystem or pathway that their identifiers have in BiGG, VMH, KEGG or MetaCyc, so a group may be only a fragment of its pathway.

1. FAO10
   ATP + 9 CoA + 7 FAD + 8 H2O + 8 NAD+ + Octadecenoate (n-C18:1) -> 9 Acetyl-CoA + AMP + 7 FADH2 + 8 H+ + 8 NADH + Diphosphate  (cytosol)

2. PLIPA1E160, EC 3.1.1.32
   H2O + Phosphatidylethanolamine (dihexadecanoyl, n-C16:0) -> 2-Acyl-sn-glycero-3-phosphoethanolamine (n-C16:0) + H+ + Hexadecanoate (n-C16:0)  (cytosol)

3. PLIPA1E180, EC 3.1.1.32
   H2O + Phosphatidylethanolamine (dioctadecanoyl, n-C18:0) -> 2-Acyl-sn-glycero-3-phosphoethanolamine (n-C18:0) + H+ + Octadecanoate (n-C18:0)  (cytosol)

4. Fatty acid oxidation (octadecanoate)
   ATP + 9 CoA + 8 FAD + 8 H2O + 8 NAD+ + Octadecanoate (n-C18:0) -> 9 Acetyl-CoA + AMP + 8 FADH2 + 8 H+ + 8 NADH + Diphosphate  (cytosol)

Subsystem: Fatty Acid Metabolism